A KEGG organism pathway
Organism: Pantoea anthophila (Prokaryotes > Bacteria > Enterobacteria > Pantoea)
The steps and any description are KEGG's general ones. This genome's genes are matched to them by orthology.

[Reactions]
  Succinate + Quinone => Fumarate + Hydroquinone. Quinone + Succinate <=> Hydroquinone + Fumarate (R02164, EC 1.3.5.1). Catalysed by succinate dehydrogenase flavoprotein subunit: sdhA (OJ965_15620); succinate dehydrogenase iron-sulfur subunit: OJ965_15615; succinate dehydrogenase cytochrome b subunit: sdhC (OJ965_15630); succinate dehydrogenase membrane anchor subunit: sdhD (OJ965_15625).
  Ubiquinone + NADH + H+ => Ubiquinol + NAD+. Ubiquinone + NADH + H+ + 4 H+ <=> Ubiquinol + NAD+ + 4 H+ (R11945, EC 7.1.1.2). Catalysed by NADH-quinone oxidoreductase subunit A: OJ965_08405; NADH-quinone oxidoreductase subunit B: OJ965_08410; NADH-quinone oxidoreductase subunit E: nuoE (OJ965_08420); NADH-quinone oxidoreductase subunit F: nuoF (OJ965_08425); NADH-quinone oxidoreductase subunit G: nuoG (OJ965_08430); NADH-quinone oxidoreductase subunit H: nuoH (OJ965_08435); NADH-quinone oxidoreductase subunit I: nuoI (OJ965_08440); NADH-quinone oxidoreductase subunit J: nuoJ (OJ965_08445); NADH-quinone oxidoreductase subunit K: nuoK (OJ965_08450); NADH-quinone oxidoreductase subunit L: nuoL (OJ965_08455); NADH-quinone oxidoreductase subunit M: nuoM (OJ965_08460); NADH-quinone oxidoreductase subunit N: nuoN (OJ965_08465); NADH-quinone oxidoreductase subunit C/D: nuoC (OJ965_08415).

[Other genes on the map]
  OJ965_13810: NAD(P)/FAD-dependent oxidoreductase [K03885; EC 1.6.5.9]
  cyoE (OJ965_16485): heme o synthase [K02257; EC 2.5.1.141]
  OJ965_16480: cytochrome o ubiquinol oxidase subunit IV [K02300]
  OJ965_16475: cytochrome o ubiquinol oxidase subunit III [K02299]
  cyoB (OJ965_16470): cytochrome o ubiquinol oxidase subunit I [K02298; EC 7.1.1.3]
  cyoA (OJ965_16465): cytochrome o ubiquinol oxidase subunit II [K02297; EC 7.1.1.3]
  OJ965_16060: cytochrome ubiquinol oxidase subunit I [K00425; EC 7.1.1.7]
  OJ965_05955: cytochrome ubiquinol oxidase subunit I [K00425; EC 7.1.1.7]
  cydA (OJ965_15590): cytochrome ubiquinol oxidase subunit I [K00425; EC 7.1.1.7]
  OJ965_16055: cytochrome d ubiquinol oxidase subunit II [K00426; EC 7.1.1.7]
  cydB (OJ965_05960): cytochrome d ubiquinol oxidase subunit II [K00426; EC 7.1.1.7]
  cydB (OJ965_15585): cytochrome d ubiquinol oxidase subunit II [K00426; EC 7.1.1.7]
  cydX (OJ965_15580): cytochrome bd-I oxidase subunit CydX [K00424; EC 7.1.1.7]
  atpA (OJ965_02790): F0F1 ATP synthase subunit alpha [K02111; EC 7.1.2.2, 7.2.2.1]
  atpD (OJ965_02780): F0F1 ATP synthase subunit beta [K02112; EC 7.1.2.2, 7.2.2.1]
  atpG (OJ965_02785): F0F1 ATP synthase subunit gamma [K02115]
  atpH (OJ965_02795): F0F1 ATP synthase subunit delta [K02113]
  OJ965_02775: F0F1 ATP synthase subunit epsilon [K02114]
  atpB (OJ965_02810): F0F1 ATP synthase subunit A [K02108]
  atpF (OJ965_02800): F0F1 ATP synthase subunit B [K02109]
  atpE (OJ965_02805): F0F1 ATP synthase subunit C [K02110]
  ppa (OJ965_05275): inorganic diphosphatase [K01507; EC 3.6.1.1]
  OJ965_00805: DHH family phosphoesterase [K15986; EC 3.6.1.1]
  OJ965_02390: DHH family phosphoesterase [K15986; EC 3.6.1.1]
  ppk1 (OJ965_07480): polyphosphate kinase 1 [K00937; EC 2.7.4.1]

[Compounds on the reference map, across all species]
H2O; ATP; NAD+; NADH; Oxygen; ADP; Orthophosphate; Diphosphate; Succinate; H+; Fumarate; Triphosphate

This pathway is Oxidative phosphorylation - Pantoea anthophila.
KEGG pathway pano00190
Class: Metabolism > Energy metabolism

[Modules complete in this genome]
  Cytochrome bd ubiquinol oxidase (M00153)
  NADH:quinone oxidoreductase, prokaryotes (M00144)
  Succinate dehydrogenase, prokaryotes (M00149)
  Cytochrome o ubiquinol oxidase (M00417)
  F-type ATPase, prokaryotes and chloroplasts (M00157)
